# Pyruvate metabolism - Agrilus planipennis (emerald ash borer)
KEGG pathway apln00620
Organism: Agrilus planipennis (emerald ash borer) (Eukaryotes > Animals > Insects > Coleoptera)
Derived from the reference map by orthology, which does not show that the pathway is active here.
Class: Metabolism > Carbohydrate metabolism

Pyruvate oxidation, pyruvate => acetyl-CoA (module M00307, complete in this genome):
1) Pyruvate + Thiamin diphosphate => 2-(alpha-Hydroxyethyl)thiamine diphosphate. Pyruvate + Thiamin diphosphate <=> 2-(alpha-Hydroxyethyl)thiamine diphosphate + CO2 (R00014, EC 1.2.4.1). Catalysed by pyruvate dehydrogenase E1 component subunit alpha: 108740283, 108741758, 108734458; pyruvate dehydrogenase E1 component subunit beta: 108735680, 108735681.
2) 2-(alpha-Hydroxyethyl)thiamine diphosphate + Enzyme N6-(lipoyl)lysine <=> [Dihydrolipoyllysine-residue acetyltransferase] S-acetyldihydrolipoyllysine + Thiamin diphosphate (R03270, EC 1.2.4.1). Catalysed by pyruvate dehydrogenase E1 component subunit alpha: 108740283, 108741758, 108734458; pyruvate dehydrogenase E1 component subunit beta: 108735680, 108735681.
3) [Dihydrolipoyllysine-residue acetyltransferase] S-acetyldihydrolipoyllysine <=> Acetyl-CoA + Enzyme N6-(dihydrolipoyl)lysine. Acetyl-CoA + Enzyme N6-(dihydrolipoyl)lysine <=> CoA + [Dihydrolipoyllysine-residue acetyltransferase] S-acetyldihydrolipoyllysine (R02569, EC 2.3.1.12). Catalysed by pyruvate dehydrogenase E2 component (dihydrolipoyllysine-residue acetyltransferase): muc (108743223).
  Alternative to steps 1-3: Pyruvate => Acetyl-CoA. Pyruvate + CoA + NAD+ <=> Acetyl-CoA + CO2 + NADH + H+ (R00209, EC 1.2.1.104). Catalysed by pyruvate dehydrogenase E1 component subunit alpha: 108740283, 108741758, 108734458; pyruvate dehydrogenase E1 component subunit beta: 108735680, 108735681; dihydrolipoyl dehydrogenase: 108734247; pyruvate dehydrogenase E2 component (dihydrolipoyllysine-residue acetyltransferase): muc.
4) Enzyme N6-(dihydrolipoyl)lysine <=> Enzyme N6-(lipoyl)lysine. Enzyme N6-(dihydrolipoyl)lysine + NAD+ <=> Enzyme N6-(lipoyl)lysine + NADH + H+ (R07618, EC 1.8.1.4). Catalysed by dihydrolipoyl dehydrogenase: 108734247.

Further reactions:
  (S)-Malate <=> Pyruvate + CO2. (S)-Malate + NADP+ <=> Pyruvate + CO2 + NADPH + H+ (R00216, EC 1.1.1.40). Catalysed by malate dehydrogenase (oxaloacetate-decarboxylating)(NADP+): 108738647, 108734722.
  Oxaloacetate <=> (S)-Malate. (S)-Malate + NAD+ <=> Oxaloacetate + NADH + H+ (R00342, EC 1.1.1.37). Catalysed by malate dehydrogenase: 108743830, 108735046, 108740407, 108740408, Mdh1 (108735089); malate dehydrogenase: 108732688, 112905664, 108737990, 108741992, 108744356.
  Phosphoenolpyruvate => Pyruvate. ATP + Pyruvate <=> ADP + Phosphoenolpyruvate (R00200, EC 2.7.1.40). Catalysed by pyruvate kinase: 108743831, 108743833.
  Acetyl phosphate => Acetate. Acetyl phosphate + H2O <=> Acetate + Orthophosphate (R00317, EC 3.6.1.7). Catalysed by acylphosphatase: 108739238, 108740837.
  Acetate <=> Acetyl adenylate. ATP + Acetate <=> Diphosphate + Acetyl adenylate (R00316, EC 6.2.1.1). Catalysed by acetyl-CoA synthetase: AcCoAS (108737550).
  Acetyl adenylate <=> Acetyl-CoA. Acetyl adenylate + CoA <=> AMP + Acetyl-CoA (R00236, EC 6.2.1.1). Catalysed by acetyl-CoA synthetase: AcCoAS.
  Acetyl-CoA => Acetoacetyl-CoA. 2 Acetyl-CoA <=> CoA + Acetoacetyl-CoA (R00238, EC 2.3.1.9). Catalysed by acetyl-CoA C-acetyltransferase: Acat2 (108739932), Acat1 (108741012).
  Pyruvate => Oxaloacetate. ATP + Pyruvate + HCO3- <=> ADP + Orthophosphate + Oxaloacetate (R00344, EC 6.4.1.1). Catalysed by pyruvate carboxylase: 108742355.
  Acetyl-CoA => Malonyl-CoA. ATP + Acetyl-CoA + HCO3- <=> ADP + Orthophosphate + Malonyl-CoA (R00742, EC 6.4.1.2). Catalysed by acetyl-CoA carboxylase / biotin carboxylase 1: 108741969.
  Phosphoenolpyruvate => Pyruvate. Nucleoside triphosphate + Pyruvate <=> NDP + Phosphoenolpyruvate (R02320, EC 2.7.1.40). Catalysed by pyruvate kinase: 108743831, 108743833.
  Oxaloacetate <=> Phosphoenolpyruvate. GTP + Oxaloacetate <=> GDP + Phosphoenolpyruvate + CO2 (R00431, EC 4.1.1.32). Catalysed by phosphoenolpyruvate carboxykinase (GTP): 108742270.
  Oxaloacetate <=> Phosphoenolpyruvate. ITP + Oxaloacetate <=> IDP + Phosphoenolpyruvate + CO2 (R00726, EC 4.1.1.32). Catalysed by phosphoenolpyruvate carboxykinase (GTP): 108742270.
  (S)-Malate <=> Fumarate. (S)-Malate <=> Fumarate + H2O (R01082, EC 4.2.1.2). Catalysed by fumarate hydratase, class II: 112904913, 112904915, 108739700, 108739701, 108733027.
  (S)-Lactate <=> Pyruvate. (S)-Lactate + NAD+ <=> Pyruvate + NADH + H+ (R00703, EC 1.1.1.27). Catalysed by L-lactate dehydrogenase: 108744231, 108744232, 108744233, 108744234.
  Ethanol <=> Acetaldehyde. Ethanol + NADP+ <=> Acetaldehyde + NADPH + H+ (R00746, EC 1.1.1.2). Catalysed by alcohol dehydrogenase (NADP+): 108743143, 112905940, 108736455, 108734394, 108740857, 108733947.
  Acetaldehyde <=> Acetate. Acetaldehyde + NAD+ + H2O <=> Acetate + NADH + H+ (R00710, EC 1.2.1.3). Catalysed by aldehyde dehydrogenase (NAD+): 108739018, 108739019, 108741212, 108741794; aldehyde dehydrogenase family 7 member A1: Aldh7A1 (108734302).
  Ethanol <=> Acetaldehyde. Ethanol + NAD+ <=> Acetaldehyde + NADH + H+ (R00754, EC 1.1.1.1). Catalysed by S-(hydroxymethyl)glutathione dehydrogenase / alcohol dehydrogenase: Fdh (108732299).
  (R)-S-Lactoylglutathione => (R)-Lactate. (R)-S-Lactoylglutathione + H2O <=> Glutathione + (R)-Lactate (R01736, EC 3.1.2.6). Catalysed by hydroxyacylglutathione hydrolase: 108732585, 108732584.
  (R)-Lactaldehyde <=> Methylglyoxal. (R)-Lactaldehyde + NAD+ <=> Methylglyoxal + NADH + H+ (R02527, EC 1.1.1.79). Catalysed by glyoxylate/hydroxypyruvate reductase: 108736029.
  (R)-S-Lactoylglutathione <=> Methylglyoxal. (R)-S-Lactoylglutathione <=> Glutathione + Methylglyoxal (R02530, EC 4.4.1.5). Catalysed by lactoylglutathione lyase: 108737952.

Compounds on the reference map, across all species:
Pyruvate; Acetyl-CoA; Acetate; Oxaloacetate; Succinate; Formate; Thiamin diphosphate; Phosphoenolpyruvate; Malonyl-CoA; Acetaldehyde; Fumarate; (S)-Malate; (S)-Lactate; Acetyl phosphate; (R)-Lactate; Acetoacetyl-CoA; (S)-Lactaldehyde; Ethanol; Methylglyoxal; (R)-Lactaldehyde; (R)-2-Hydroxybutane-1,2,4-tricarboxylate; (R)-2-Ethylmalate; alpha-Isopropylmalate; Acetylenedicarboxylate; (R)-S-Lactoylglutathione; 2-Hydroxyethylenedicarboxylate; 2-(alpha-Hydroxyethyl)thiamine diphosphate; Acetyl adenylate; 2-Propylmalate; Enzyme N6-(lipoyl)lysine; Enzyme N6-(dihydrolipoyl)lysine; [Dihydrolipoyllysine-residue acetyltransferase] S-acetyldihydrolipoyllysine

Modules complete in this genome:
  Pyruvate oxidation, pyruvate => acetyl-CoA (M00307)

Related pathways:
  Glycolysis / Gluconeogenesis; Citrate cycle (TCA cycle); Fatty acid biosynthesis; Alanine, aspartate and glutamate metabolism; Glycine, serine and threonine metabolism; Valine, leucine and isoleucine biosynthesis; Glyoxylate and dicarboxylate metabolism; Propanoate metabolism; Butanoate metabolism; Nicotinate and nicotinamide metabolism
